A KEGG organism pathway
Organism: Rhizobium bangladeshense (Prokaryotes > Bacteria > Alphaproteobacteria > Rhizobium)
Derived from the reference map by orthology, which does not show that the pathway is active here.
Only part of this genome's gene assignments is listed here.

Reactions:
  Cephalosporin C => Deacetylcephalosporin C. Cephalosporin C + H2O <=> Deacetylcephalosporin C + Acetate (R03062, EC 3.1.1.41). Catalysed by cephalosporin-C deacetylase: J2J98_12755.
  Penicillin => Penicilloic acid. Penicillin + H2O <=> Penicilloic acid (R06363, EC 3.5.2.6). Catalysed by beta-lactamase class A: bla (J2J98_06065).

Name of this pathway: Penicillin and cephalosporin biosynthesis - Rhizobium bangladeshense
KEGG pathway rban00311
Class: Metabolism > Biosynthesis of other secondary metabolites
